# Glyoxylate and dicarboxylate metabolism - Crassaminicella indica
KEGG pathway cras00630
Organism: Crassaminicella indica (Prokaryotes > Bacteria > Clostridia > Crassaminicella)
Genes are placed on KEGG's reference pathway by orthology. The organism may not use every step.
Class: Metabolism > Carbohydrate metabolism

## Propanoyl-CoA metabolism, propanoyl-CoA => succinyl-CoA (module M00741, partly present)
(1) Propanoyl-CoA => (S)-Methylmalonyl-CoA. Reaction R01859. No gene is listed for this step.
(2) (S)-Methylmalonyl-CoA => (R)-Methylmalonyl-CoA. (R)-Methylmalonyl-CoA <=> (S)-Methylmalonyl-CoA (R02765, EC 5.1.99.1). Catalysed by methylmalonyl-CoA/ethylmalonyl-CoA epimerase: mce (KVH43_06050).
(3) (R)-Methylmalonyl-CoA <=> Succinyl-CoA (R00833, EC 5.4.99.2). Catalysed by methylmalonyl-CoA mutase, N-terminal domain: KVH43_06035; methylmalonyl-CoA mutase, C-terminal domain: KVH43_06040.

## Further reactions
  Acetyl-CoA => Acetoacetyl-CoA. 2 Acetyl-CoA <=> CoA + Acetoacetyl-CoA (R00238, EC 2.3.1.9). Catalysed by acetyl-CoA C-acetyltransferase: KVH43_03485.
  (2S)-Ethylmalonyl-CoA <=> (2R)-Ethylmalonyl-CoA (R09979, EC 5.1.99.1). Catalysed by methylmalonyl-CoA/ethylmalonyl-CoA epimerase: mce.
  Glycine => L-Serine. 5,10-Methylenetetrahydrofolate + Glycine + H2O <=> Tetrahydrofolate + L-Serine (R00945, EC 2.1.2.1). Catalysed by glycine hydroxymethyltransferase: KVH43_11390.
  Hydroxypyruvate => D-Glycerate. D-Glycerate + NAD+ <=> Hydroxypyruvate + NADH + H+ (R01388, EC 1.1.1.29). Catalysed by glycerate dehydrogenase: KVH43_02325.
  Glycine => Ammonia. Glycine + Tetrahydrofolate + NAD+ <=> 5,10-Methylenetetrahydrofolate + Ammonia + CO2 + NADH + H+ (R01221, EC 1.4.1.27). Catalysed by glycine cleavage system P protein (glycine dehydrogenase) subunit 1: gcvPA (KVH43_09855); glycine cleavage system P protein (glycine dehydrogenase) subunit 2: gcvPB (KVH43_09860).
  Formate <=> CO2. Formate + NAD+ <=> H+ + CO2 + NADH (R00519, EC 1.17.1.9). Catalysed by formate dehydrogenase major subunit: KVH43_02045.
  Glycolate <=> Glyoxylate. Glycolate + NAD+ <=> Glyoxylate + NADH + H+ (R00717, EC 1.1.1.29). Catalysed by glycerate dehydrogenase: KVH43_02325.
  L-Glutamate => L-Glutamine. ATP + L-Glutamate + Ammonia <=> ADP + Orthophosphate + L-Glutamine (R00253, EC 6.3.1.2). Catalysed by glutamine synthetase: KVH43_01105, glnA (KVH43_01305).
  D-Glycerate => 2-Phospho-D-glycerate. D-Glycerate + ATP <=> 2-Phospho-D-glycerate + ADP (R08572, EC 2.7.1.165). Catalysed by glycerate 2-kinase: KVH43_06920.
  meso-Tartaric acid <=> 2-Hydroxy-3-oxosuccinate. meso-Tartaric acid + NAD+ <=> 2-Hydroxy-3-oxosuccinate + NADH + H+ (R02545, EC 1.1.1.93). Catalysed by tartrate dehydrogenase/decarboxylase / D-malate dehydrogenase: KVH43_04260.
  (R,R)-Tartaric acid <=> 2-Hydroxy-3-oxosuccinate. (R,R)-Tartaric acid + NAD+ <=> 2-Hydroxy-3-oxosuccinate + NADH + H+ (R06180, EC 1.1.1.93). Catalysed by tartrate dehydrogenase/decarboxylase / D-malate dehydrogenase: KVH43_04260.

## Compounds on the reference map, across all species
Oxygen; CO2; Ammonia; Pyruvate; Acetyl-CoA; L-Glutamate; 2-Oxoglutarate; Hydrogen peroxide; Acetate; Oxaloacetate; Glycine; Succinate; Glyoxylate; L-Aspartate; Formate; L-Glutamine; L-Serine; Succinyl-CoA; Propanoyl-CoA; Glycerone phosphate; Butanoyl-CoA; (S)-Malate; Citrate; Glycolate; Hydroxypyruvate; 3-Phospho-D-glycerate; Oxalate; D-Glycerate; Glycolaldehyde; Isocitrate; Oxalyl-CoA; Acetoacetyl-CoA; cis-Aconitate; meso-Tartaric acid; 2-Phospho-D-glycerate; (S)-Methylmalonyl-CoA; Formyl-CoA; Crotonoyl-CoA; Pentanoyl-CoA; (R,R)-Tartaric acid; Dihydroxyfumarate; 2-Phosphoglycolate; 4-Hydroxy-2-oxoglutarate; 2-Hydroxy-3-oxopropanoate; D-Ribulose 1,5-bisphosphate; (R)-Methylmalonyl-CoA; Ethylene glycol; Mesaconate; 3-Ethylmalate; 3-Oxalomalate; 3-Propylmalate; Formyl phosphate; 2-Hydroxy-3-oxoadipate; 2-Hydroxy-3-oxosuccinate; trans-2,3-Epoxysuccinate; (R)-3-Hydroxybutanoyl-CoA; L-threo-3-Methylaspartate; L-Malyl-CoA; Iminoaspartate; L-erythro-3-Methylmalyl-CoA; 2-Methylfumaryl-CoA; N-Formylderivatives; (2S)-Ethylmalonyl-CoA; (2S)-Methylsuccinyl-CoA; D-erythro-3-Hydroxyaspartate; (2R)-Ethylmalonyl-CoA; D-Ribulose 1-phosphate

## Related pathways
  Glycolysis / Gluconeogenesis; Citrate cycle (TCA cycle); Pentose phosphate pathway; Fatty acid degradation; Purine metabolism; Alanine, aspartate and glutamate metabolism; Glycine, serine and threonine metabolism; Cysteine and methionine metabolism; Pyruvate metabolism; Carbon fixation by Calvin cycle; Vitamin B6 metabolism; Nitrogen metabolism
